Organism: Rosa chinensis
Source: RchinensisCyc enzyme list, placed on PMN pathways by enzyme name (computationally predicted pathway/genome database)

Reactions in order:
1. (2E,6E)-farnesyl diphosphate => (E,E)-α-farnesene + diphosphate (EC 4.2.3.46)
   enzyme: (E,E)-alpha-farnesene synthase, encoded by RcHm_v2.0_Chr5g0004591, RcHm_v2.0_Chr5g0004631, RcHm_v2.0_Chr5g0029181, RcHm_v2.0_Chr5g0029171, RcHm_v2.0_Chr5g0029191, RcHm_v2.0_Chr5g0029221, RcHm_v2.0_Chr5g0029231, RcHm_v2.0_Chr1g0331201, RcHm_v2.0_Chr1g0331211, RcHm_v2.0_Chr2g0162311
2. (2E,6E)-farnesyl diphosphate => (E)-β-farnesene + diphosphate (EC 4.2.3.47)
   enzyme: (E)-beta-farnesene synthase, encoded by RcHm_v2.0_Chr5g0004591, RcHm_v2.0_Chr5g0004631, RcHm_v2.0_Chr5g0029181, RcHm_v2.0_Chr5g0029171, RcHm_v2.0_Chr5g0029221, RcHm_v2.0_Chr5g0029231, RcHm_v2.0_Chr1g0331201, RcHm_v2.0_Chr1g0331211
3. (2E,6E)-farnesyl diphosphate => (Z,E)-α-farnesene + diphosphate (EC 4.2.3)
   no enzyme is linked to this step in the database
   follows step 1

Genes (10): RcHm_v2.0_Chr5g0004591, RcHm_v2.0_Chr5g0004631, RcHm_v2.0_Chr5g0029181, RcHm_v2.0_Chr5g0029171, RcHm_v2.0_Chr5g0029191, RcHm_v2.0_Chr5g0029221, RcHm_v2.0_Chr5g0029231, RcHm_v2.0_Chr1g0331201, RcHm_v2.0_Chr1g0331211, RcHm_v2.0_Chr2g0162311

The pathway described above is: farnesene biosynthesis

Identifier: PWY-5725
Pathway class: Generation of Precursor Metabolites and Energy; Sesquiterpenoid Biosynthesis
Linked pathways: (2E,6E)-farnesyl diphosphate -> trans, trans-farnesyl diphosphate biosynthesis
Evidence in the reference record: experimental
References: PMID 15918888

Summary (from the reference record of this pathway):
Farnesenes are a group of closely related sesquiterpenoids and occur as α- and β- isomers. The α-farnesene can exist in four isomeric forms, (E,E)-α-farnesene, (E,Z), (Z,Z), and (Z,E)-α-farnesene, of these, the most abundant one is (E,E)-alpha;-farnesene. (E,E)-α-farnesene is produced by a number of plant tissues in response to herbivory, wounding, pathogen and general defense [PMID 15896363] and it is emitted as an attractant in codling moth and is a sex pheromone in mice [PMID 1798765]. There is also evidence for differential levels of α-farnesene emissions from the flowers of various ecotypes of Arabidopsis, but it is unclear whether this is the E,E or E,Z form of the compound [PMID 15918888]. (E)-β-farnesene is regarded as an alarm pheromone of aphids and wild potato (S. barthaultii) releases this compound from its trichomes as a defense against aphids. This compound can also be detected in the set of volatiles emitted from Arabidopsis flowers [PMID 15918888]. Biosynthesis of (E,E)-α-farnesene has been extensively studied in apples as they result in a serious physiological condition called scald, affecting the commercial aspects of fruit storage and saleability [PMID 14740213]. Accumulation of (E,E)-α-farnesene is in the the epidermal and hypodermal cell layers of fruits, and high levels are reported in the epicuticular coating of scald-susceptible apples during the first weeks of storage [PMID 14740213]. Farnesenes are synthesized via the mevalonate pathway I through trans, trans-farnesyl diphosphate biosynthesis and the final rate limiting enzyme (farnesene synthase) converts (2E,6E)-farnesyl diphosphate into farnesene.
